One subsystem of EMBL GEMs Pseudophaeobacter arcticus DSM 23566, a genome-scale metabolic model of Pseudophaeobacter arcticus DSM 23566: 4 reactions and 8 genes.
The model file names no subsystems; reactions are grouped by the subsystem or pathway that their identifiers have in BiGG, VMH, KEGG or MetaCyc, so a group may be only a fragment of its pathway.

- Glycolate + O2 → Glyoxylate + Hydrogen peroxide in the cytosol. Glycolate oxidase (EC 1.1.3.15), encoded by WP_027241828.1 and WP_027241831.1 and WP_051360924.1.
- Glyoxylate + H2O + NAD+ → 2 H+ + NADH + Oxalate in the cytosol. Glyoxylate oxidase, encoded by WP_027238806.1 or WP_027239251.1 or WP_027241948.1.
- Glyoxylate + L-Serine ⇌ Glycine + Hydroxypyruvate in the cytosol. Serine-glyoxilate aminotransferase (EC 2.6.1.45), encoded by WP_027239405.1.
- Glycine + H2O + O2 → Glyoxylate + Hydrogen peroxide + Ammonium in the cytosol. Glycine oxidase (EC 1.4.3.19, 1.4.3.3), encoded by WP_027239208.1.

Genes: WP_027238806.1, WP_027239251.1, WP_027241948.1, WP_027241828.1, WP_027241831.1, WP_051360924.1, WP_027239208.1, WP_027239405.1

Subsystem: Glyoxylate and dicarboxylate metabolism